# Terpenoid backbone biosynthesis - Microbacter sp. GSS18
KEGG pathway mica00900
Organism: Microbacter sp. GSS18 (Prokaryotes > Bacteria > Bacteroidota > Microbacter)
Genes are placed on KEGG's reference pathway by orthology. The organism may not use every step.
Class: Metabolism > Metabolism of terpenoids and polyketides

## C5 isoprenoid biosynthesis, non-mevalonate pathway (module M00096, complete in this genome)
1. D-Glyceraldehyde 3-phosphate + Pyruvate <=> 1-Deoxy-D-xylulose 5-phosphate. Pyruvate + D-Glyceraldehyde 3-phosphate <=> 1-Deoxy-D-xylulose 5-phosphate + CO2 (R05636, EC 2.2.1.7). Catalysed by 1-deoxy-D-xylulose-5-phosphate synthase: dxs (P0L94_04900).
2. 1-Deoxy-D-xylulose 5-phosphate => 2-C-Methyl-D-erythritol 4-phosphate. 2-C-Methyl-D-erythritol 4-phosphate + NADP+ <=> 1-Deoxy-D-xylulose 5-phosphate + NADPH + H+ (R05688, EC 1.1.1.267). Catalysed by 1-deoxy-D-xylulose-5-phosphate reductoisomerase: dxr (P0L94_07630).
3. 2-C-Methyl-D-erythritol 4-phosphate => 4-(Cytidine 5'-diphospho)-2-C-methyl-D-erythritol. 2-C-Methyl-D-erythritol 4-phosphate + CTP <=> 4-(Cytidine 5'-diphospho)-2-C-methyl-D-erythritol + Diphosphate (R05633, EC 2.7.7.60). Catalysed by 2-C-methyl-D-erythritol 4-phosphate cytidylyltransferase / 2-C-methyl-D-erythritol 2,4-cyclodiphosphate synthase: ispD (P0L94_01575).
4. 4-(Cytidine 5'-diphospho)-2-C-methyl-D-erythritol => 2-Phospho-4-(cytidine 5'-diphospho)-2-C-methyl-D-erythritol. 4-(Cytidine 5'-diphospho)-2-C-methyl-D-erythritol + ATP <=> 2-Phospho-4-(cytidine 5'-diphospho)-2-C-methyl-D-erythritol + ADP (R05634, EC 2.7.1.148). Catalysed by 4-diphosphocytidyl-2-C-methyl-D-erythritol kinase: P0L94_02225.
5. 2-Phospho-4-(cytidine 5'-diphospho)-2-C-methyl-D-erythritol => 2-C-Methyl-D-erythritol 2,4-cyclodiphosphate. 2-Phospho-4-(cytidine 5'-diphospho)-2-C-methyl-D-erythritol <=> 2-C-Methyl-D-erythritol 2,4-cyclodiphosphate + CMP (R05637, EC 4.6.1.12). Catalysed by 2-C-methyl-D-erythritol 4-phosphate cytidylyltransferase / 2-C-methyl-D-erythritol 2,4-cyclodiphosphate synthase: ispD.
6. 2-C-Methyl-D-erythritol 2,4-cyclodiphosphate => 1-Hydroxy-2-methyl-2-butenyl 4-diphosphate. 2-C-Methyl-D-erythritol 2,4-cyclodiphosphate + 2 Reduced ferredoxin <=> 1-Hydroxy-2-methyl-2-butenyl 4-diphosphate + H2O + 2 Oxidized ferredoxin (R08689, EC 1.17.7.1). Catalysed by (E)-4-hydroxy-3-methylbut-2-enyl-diphosphate synthase: ispG (P0L94_07590). Alternatively: 1-Hydroxy-2-methyl-2-butenyl 4-diphosphate + H2O + Oxidized flavodoxin <=> 2-C-Methyl-D-erythritol 2,4-cyclodiphosphate + Reduced flavodoxin (R10859, EC 1.17.7.3). Catalysed by (E)-4-hydroxy-3-methylbut-2-enyl-diphosphate synthase: ispG.
7. 1-Hydroxy-2-methyl-2-butenyl 4-diphosphate => Isopentenyl diphosphate. 1-Hydroxy-2-methyl-2-butenyl 4-diphosphate + 2 Reduced ferredoxin + 2 H+ <=> Isopentenyl diphosphate + 2 Oxidized ferredoxin + H2O (R05884, EC 1.17.7.4). Catalysed by 4-hydroxy-3-methylbut-2-en-1-yl diphosphate reductase: P0L94_02605.
8. Isopentenyl diphosphate <=> Dimethylallyl diphosphate (R01123, EC 5.3.3.2). Catalysed by isopentenyl-diphosphate Delta-isomerase: idi (P0L94_03115).

## C10-C20 isoprenoid biosynthesis, bacteria (module M00364, complete in this genome)
1. Dimethylallyl diphosphate + Isopentenyl diphosphate => Geranyl diphosphate. Dimethylallyl diphosphate + Isopentenyl diphosphate <=> Diphosphate + Geranyl diphosphate (R01658, EC 2.5.1.1). Catalysed by geranylgeranyl diphosphate synthase, type I: P0L94_03110, P0L94_06235.
2. Geranyl diphosphate + Isopentenyl diphosphate => trans,trans-Farnesyl diphosphate. Geranyl diphosphate + Isopentenyl diphosphate <=> Diphosphate + trans,trans-Farnesyl diphosphate (R02003, EC 2.5.1.10). Catalysed by geranylgeranyl diphosphate synthase, type I: P0L94_03110, P0L94_06235.
3. trans,trans-Farnesyl diphosphate + Isopentenyl diphosphate => Geranylgeranyl diphosphate. trans,trans-Farnesyl diphosphate + Isopentenyl diphosphate <=> Diphosphate + Geranylgeranyl diphosphate (R02061, EC 2.5.1.29). Catalysed by geranylgeranyl diphosphate synthase, type I: P0L94_03110, P0L94_06235.

## Further reactions
* Acetyl-CoA <=> Acetoacetyl-CoA. 2 Acetyl-CoA <=> CoA + Acetoacetyl-CoA (R00238, EC 2.3.1.9). Catalysed by acetyl-CoA C-acetyltransferase: P0L94_03505, P0L94_16580.
* trans-Anhydromevalonate 5-phosphate => Isopentenyl phosphate. trans-Anhydromevalonate 5-phosphate <=> Isopentenyl phosphate + CO2 (R12895, EC 4.1.1.126). Catalysed by flavin prenyltransferase: P0L94_10095.
* Geranyl diphosphate + Isopentenyl diphosphate => 2-cis,6-trans-Farnesyl diphosphate. Geranyl diphosphate + Isopentenyl diphosphate <=> 2-cis,6-trans-Farnesyl diphosphate + Diphosphate (R08528, EC 2.5.1.68). Catalysed by short-chain Z-isoprenyl diphosphate synthase: P0L94_02550.
* 1-Hydroxy-2-methyl-2-butenyl 4-diphosphate => Dimethylallyl diphosphate. Dimethylallyl diphosphate + 2 Oxidized ferredoxin + H2O <=> 1-Hydroxy-2-methyl-2-butenyl 4-diphosphate + 2 Reduced ferredoxin + 2 H+ (R08210, EC 1.17.7.4). Catalysed by 4-hydroxy-3-methylbut-2-en-1-yl diphosphate reductase: P0L94_02605.
* trans,trans-Farnesyl diphosphate => di-trans,poly-cis-Undecaprenyl diphosphate. trans,trans-Farnesyl diphosphate + 8 Isopentenyl diphosphate <=> di-trans,poly-cis-Undecaprenyl diphosphate + 8 Diphosphate (R06447, EC 2.5.1.31). Catalysed by undecaprenyl diphosphate synthase: P0L94_04625.

## Modules complete in this genome
* C10-C20 isoprenoid biosynthesis, bacteria (M00364)
* C10-C20 isoprenoid biosynthesis, archaea (M00365)
* C5 isoprenoid biosynthesis, non-mevalonate pathway (M00096)
